Amino sugar and nucleotide sugar metabolism - Halalkalibacterium halodurans
KEGG pathway bha00520
Organism: Halalkalibacterium halodurans (Prokaryotes > Bacteria > Bacilli > Halalkalibacterium)
Projected from a reference pathway through KEGG orthologs, so not all of it need apply to this organism.
Class: Metabolism > Carbohydrate metabolism

[UDP-MurNAc biosynthesis, Fru-6P => UDP-MurNAc (module M00995, complete in this genome)]
(1) D-Fructose 6-phosphate => D-Glucosamine 6-phosphate. L-Glutamine + D-Fructose 6-phosphate <=> L-Glutamate + D-Glucosamine 6-phosphate (R00768, EC 2.6.1.16). Catalysed by glutamine---fructose-6-phosphate transaminase (isomerizing): glmS (BH0268).
(2) D-Glucosamine 6-phosphate <=> alpha-D-Glucosamine 1-phosphate. alpha-D-Glucosamine 1-phosphate <=> D-Glucosamine 6-phosphate (R02060, EC 5.4.2.10). Catalysed by phosphoglucosamine mutase: BH0267.
(3) alpha-D-Glucosamine 1-phosphate => N-Acetyl-alpha-D-glucosamine 1-phosphate. Acetyl-CoA + alpha-D-Glucosamine 1-phosphate <=> CoA + N-Acetyl-alpha-D-glucosamine 1-phosphate (R05332, EC 2.3.1.157). Catalysed by bifunctional UDP-N-acetylglucosamine pyrophosphorylase / glucosamine-1-phosphate N-acetyltransferase: gcaD (BH0065).
(4) N-Acetyl-alpha-D-glucosamine 1-phosphate => UDP-N-acetyl-alpha-D-glucosamine. UTP + N-Acetyl-alpha-D-glucosamine 1-phosphate <=> Diphosphate + UDP-N-acetyl-alpha-D-glucosamine (R00416, EC 2.7.7.23). Catalysed by bifunctional UDP-N-acetylglucosamine pyrophosphorylase / glucosamine-1-phosphate N-acetyltransferase: gcaD.
(5) UDP-N-acetyl-alpha-D-glucosamine => UDP-N-acetyl-3-(1-carboxyvinyl)-D-glucosamine. Phosphoenolpyruvate + UDP-N-acetyl-alpha-D-glucosamine <=> UDP-N-acetyl-3-(1-carboxyvinyl)-D-glucosamine + Orthophosphate (R00660, EC 2.5.1.7). Catalysed by UDP-N-acetylglucosamine 1-carboxyvinyltransferase: murA (BH3749), murZ (BH3784).
(6) UDP-N-acetyl-3-(1-carboxyvinyl)-D-glucosamine => UDP-N-acetylmuramate. UDP-N-acetylmuramate + NAD+ <=> UDP-N-acetyl-3-(1-carboxyvinyl)-D-glucosamine + NADH + H+ (R03191, EC 1.3.1.98). Catalysed by UDP-N-acetylmuramate dehydrogenase: murB (BH2564). Alternatively: UDP-N-acetylmuramate + NADP+ <=> UDP-N-acetyl-3-(1-carboxyvinyl)-D-glucosamine + NADPH + H+ (R03192, EC 1.3.1.98). Catalysed by UDP-N-acetylmuramate dehydrogenase: murB.

[UDP-Glc biosynthesis, Glc => UDP-Glc (module M00549, complete in this genome)]
(1) alpha-D-Glucose => alpha-D-Glucose 6-phosphate. ATP + alpha-D-Glucose <=> ADP + alpha-D-Glucose 6-phosphate (R01786, EC 2.7.1.2). Catalysed by glucokinase: BH0797, glk (BH1425).
(2) alpha-D-Glucose 6-phosphate <=> D-Glucose 1-phosphate. D-Glucose 1-phosphate <=> alpha-D-Glucose 6-phosphate (R00959, EC 5.4.2.2). Catalysed by phosphoglucomutase: BH1106.
(3) D-Glucose 1-phosphate <=> UDP-glucose. UTP + D-Glucose 1-phosphate <=> Diphosphate + UDP-glucose (R00289, EC 2.7.7.9). Catalysed by UTP--glucose-1-phosphate uridylyltransferase: BH2303, BH3652, gtaB (BH3717).

[UDP-Gal biosynthesis, Gal => UDP-Gal (module M00554, complete in this genome)]
(1) alpha-D-Galactose => alpha-D-Galactose 1-phosphate. ATP + alpha-D-Galactose <=> ADP + alpha-D-Galactose 1-phosphate (R01092, EC 2.7.1.6). Catalysed by galactokinase: galK (BH1107).
(2) alpha-D-Galactose 1-phosphate <=> UDP-alpha-D-galactose. UDP-glucose + alpha-D-Galactose 1-phosphate <=> D-Glucose 1-phosphate + UDP-alpha-D-galactose (R00955, EC 2.7.7.12). Catalysed by UDPglucose--hexose-1-phosphate uridylyltransferase: galT (BH1109).

[UDP-GlcA/GalA biosynthesis, UDP-Glc => UDP-GlcA => UDP-GalA (module M00999, complete in this genome)]
(1) UDP-glucose => UDP-glucuronate. UDP-glucose + H2O + 2 NAD+ <=> UDP-glucuronate + 2 NADH + 2 H+ (R00286, EC 1.1.1.22). Catalysed by UDPglucose 6-dehydrogenase: BH3708.
(2) UDP-glucuronate <=> UDP-D-galacturonate (R01385, EC 5.1.3.6). Catalysed by UDP-glucuronate 4-epimerase: BH3709.

[GDP-Man biosynthesis, Fru-6P => GDP-Man (module M01000, partly present)]
(1) D-Fructose 6-phosphate <=> D-Mannose 6-phosphate. D-Mannose 6-phosphate <=> D-Fructose 6-phosphate (R00772, EC 5.3.1.8). Catalysed by mannose-6-phosphate isomerase: BH3916.
(2) D-Mannose 6-phosphate <=> D-Mannose 1-phosphate. Reaction R01818. No gene is listed for this step.
(3) D-Mannose 1-phosphate <=> GDP-mannose. GTP + D-Mannose 1-phosphate <=> Diphosphate + GDP-mannose (R00885, EC 2.7.7.13). Catalysed by mannose-1-phosphate guanylyltransferase: mpg (BH1416).

[Further reactions]
* UDP-glucose <=> UDP-alpha-D-galactose (R00291, EC 5.1.3.2). Catalysed by UDP-glucose 4-epimerase: BH2891, BH3379, BH3649, galE (BH1108).
* D-Glucosamine 6-phosphate => D-Fructose 6-phosphate. D-Glucosamine 6-phosphate + H2O <=> D-Fructose 6-phosphate + Ammonia (R00765, EC 3.5.99.6). Catalysed by glucosamine-6-phosphate deaminase: nagB (BH0420).
* Chitin => N-Acetyl-D-glucosamine. Chitin + H2O <=> N-Acetyl-D-glucosamine + Chitin (R01206, EC 3.2.1.14). Catalysed by chitinase: BH0916.
* N-Acetyl-D-glucosamine 6-phosphate => D-Glucosamine 6-phosphate. N-Acetyl-D-glucosamine 6-phosphate + H2O <=> D-Glucosamine 6-phosphate + Acetate (R02059, EC 3.5.1.25). Catalysed by N-acetylglucosamine-6-phosphate deacetylase: nagA (BH0421).
* N-Acetyl-D-glucosamine => N-Acetyl-D-glucosamine 6-phosphate. Protein N(pi)-phospho-L-histidine + N-Acetyl-D-glucosamine <=> Protein histidine + N-Acetyl-D-glucosamine 6-phosphate (R05199, EC 2.7.1.193). Catalysed by sugar PTS system EIIA component: BH1515; N-acetylglucosamine PTS system EIICBA or EIICB component: BH0673, BH0422.
* Chitin => Chitobiose. Chitin + H2O <=> Chitobiose + Chitin (R02334, EC 3.2.1.14). Catalysed by chitinase: BH0916.
* Chitobiose => N-Acetyl-D-glucosamine. Chitobiose + H2O <=> 2 N-Acetyl-D-glucosamine (R00022, EC 3.2.1.52). Catalysed by beta-N-acetylhexosaminidase: BH0675.
* N-Acetylmuramic acid 6-phosphate <=> N-Acetyl-D-glucosamine 6-phosphate. (R)-Lactate + N-Acetyl-D-glucosamine 6-phosphate <=> N-Acetylmuramic acid 6-phosphate + H2O (R08555, EC 4.2.1.126). Catalysed by N-acetylmuramic acid 6-phosphate etherase: BH3575.
* N-Acetylmuramate => N-Acetylmuramic acid 6-phosphate. N-Acetylmuramate + Protein N(pi)-phospho-L-histidine <=> N-Acetylmuramic acid 6-phosphate + Protein histidine (R08559, EC 2.7.1.192). Catalysed by sugar PTS system EIIA component: BH1515.
* alpha-D-Glucose 6-phosphate <=> beta-D-Fructose 6-phosphate (R02740, EC 5.3.1.9). Catalysed by glucose-6-phosphate isomerase: pgi (BH3343).
* alpha-D-Glucose 6-phosphate <=> D-Fructose 6-phosphate (R13199, EC 5.3.1.9). Catalysed by glucose-6-phosphate isomerase: pgi.
* D-Glucose 1-phosphate <=> ADP-glucose. ATP + D-Glucose 1-phosphate <=> Diphosphate + ADP-glucose (R00948, EC 2.7.7.27). Catalysed by glucose-1-phosphate adenylyltransferase: glgC (BH1087), glgD (BH1086).
* 1,4-beta-D-Xylan => D-Xylose. D-Xylose + 1,4-beta-D-Xylan <=> 1,4-beta-D-Xylan + H2O (R01433, EC 3.2.1.37). Catalysed by xylan 1,4-beta-xylosidase: BH1068, xynB (BH3683); xylan 1,4-beta-xylosidase: BH2114.
* Arabinan => L-Arabinose. Arabinan + H2O <=> Arabinan + L-Arabinose (R01762, EC 3.2.1.55). Catalysed by alpha-L-arabinofuranosidase: abfA (BH1861), BH1874.
* D-Fructose => D-Fructose 6-phosphate. ATP + D-Fructose <=> ADP + D-Fructose 6-phosphate (R00760, EC 2.7.1.4). Catalysed by fructokinase: BH1857.
* D-Glucose => alpha-D-Glucose 6-phosphate. Protein N(pi)-phospho-L-histidine + D-Glucose <=> Protein histidine + alpha-D-Glucose 6-phosphate (R02738, EC 2.7.1.199). Catalysed by sugar PTS system EIIA component: BH1515; glucose PTS system EIICBA or EIICB component: BH0844.

[Compounds on the reference map, across all species]
UDP-glucose; D-Glucose; UDP-N-acetyl-alpha-D-glucosamine; UDP-alpha-D-galactose; D-Fructose 6-phosphate; D-Fructose; GDP-mannose; D-Glucose 1-phosphate; CMP-N-acetylneuraminate; N-Acetyl-D-glucosamine; D-Mannose; UDP-glucuronate; D-Xylose; UDP-D-xylose; D-Glucuronate; UDP-N-acetyl-D-galactosamine; D-Arabinose; L-Arabinose; alpha-D-Glucose; N-Acetylneuraminate; D-Mannose 6-phosphate; GDP-L-fucose; D-Glucosamine; D-Galacturonate; D-Glucosamine 6-phosphate; N-Acetyl-D-glucosamine 6-phosphate; GDP-glucose; alpha-D-Galactose 1-phosphate; Chitin; ADP-glucose; CDP-glucose; UDP-D-galacturonate; D-Mannose 1-phosphate; N-Acetyl-D-mannosamine; alpha-D-Glucose 6-phosphate; Pectin; Chitosan; UDP-L-arabinose; GDP-D-mannuronate; alpha-D-Galactose; Ferricytochrome b5; Ferrocytochrome b5; L-Fucose; UDP-N-acetylmuramate; N-Acetyl-D-galactosamine; UDP-N-acetyl-D-mannosamine; CDP-4-dehydro-6-deoxy-D-glucose; GDP-4-dehydro-6-deoxy-D-mannose; UDP-apiose; Chitobiose; CDP-abequose; UDP-L-rhamnose; GDP-L-galactose; 1,4-beta-D-Xylan; Arabinan; N-Acetylmuramate; GDP-6-deoxy-D-talose; L-Fucose 1-phosphate; GDP-6-deoxy-D-mannose; N-Glycoloyl-neuraminate; CDP-3,6-dideoxy-D-glucose; CDP-3,6-dideoxy-D-mannose; CMP-N-glycoloylneuraminate; UDP-alpha-D-galactofuranose; beta-L-Arabinose 1-phosphate; 1-Phospho-alpha-D-galacturonate; UDP-4-dehydro-6-deoxy-D-glucose; N-Acetyl-D-mannosamine 6-phosphate; CDP-4-dehydro-3,6-dideoxy-D-glucose; N-Acetyl-alpha-D-glucosamine 1-phosphate; UDP-N-acetyl-2-amino-2-deoxy-D-glucuronate; UDP-2-acetamido-4-dehydro-2,6-dideoxyglucose; UDP-2-acetamido-4-amino-2,4,6-trideoxy-alpha-D-glucose; UDP-N-acetyl-3-(1-carboxyvinyl)-D-glucosamine; D-Glucuronate 1-phosphate; D-Glucosaminide; alpha-D-Glucosamine 1-phosphate; UDP-N-acetyl-D-mannosaminouronate; N-Acetylneuraminate 9-phosphate; D-Galactosamine 6-phosphate; UDP-6-sulfoquinovose; UDP-N-acetyl-D-galactosaminuronic acid; GDP-L-gulose; UDP-L-Ara4N; UDP-L-Ara4FN; UDP-L-Ara4O; Undecaprenyl phosphate alpha-L-Ara4FN; Undecaprenyl phosphate alpha-L-Ara4N; alpha-D-Arabinopyranose 1-phosphate; N-Acetylmuramic acid 6-phosphate; GDP-D-arabinopyranose; CDP-4-dehydro-3,6-dideoxy-D-glucose epimer; CDP-ascarylose; UDP-4-keto-rhamnose; N-Acetyl-alpha-D-galactosamine 1-phosphate; UDP-L-arabinofuranose; UDP-2,3-diacetamido-2,3-dideoxy-alpha-D-glucuronate; UDP-2,3-diacetamido-2,3-dideoxy-alpha-D-mannuronate; 1,6-Anhydro-N-acetyl-beta-muramate; UDP-2-acetamido-2,6-dideoxy-beta-L-arabino-hexos-4-ulose; UDP-4-amino-4,6-dideoxy-N-acetyl-beta-L-altrosamine; UDP-2,4-bis(acetamido)-2,4,6-trideoxy-beta-L-altropyranose; 2,4-Bis(acetamido)-2,4,6-trideoxy-beta-L-altropyranose; Pseudaminic acid; CMP-pseudaminic acid; UDP-N,N'-diacetylbacillosamine; UDP-2-acetamido-3-amino-2,3-dideoxy-alpha-D-glucuronate; UDP-2-acetamido-2-deoxy-alpha-D-ribo-hex-3-uluronate; N,N'-Diacetyllegionaminate; CMP-N,N'-diacetyllegionaminate; 2,4-Diacetamido-2,4,6-trideoxy-D-mannopyranose; GDP-4-amino-4,6-dideoxy-alpha-D-mannose; GDP-4-acetamido-4,6-dideoxy-alpha-D-mannose; 3-Deoxy-D-glycero-D-galacto-non-2-ulopyranosonate; N-Acetylmuramic acid alpha-1-phosphate; 3-Deoxy-D-glycero-D-galacto-non-2-ulopyranosonate 9-phosphate; CMP-3-deoxy-D-glycero-D-galacto-non-2-ulopyranosonate; alpha-D-Galactosamine 1-phosphate

[Modules complete in this genome]
* UDP-Glc biosynthesis, Glc => UDP-Glc (M00549)
* UDP-Gal biosynthesis, Gal => UDP-Gal (M00554)
* UDP-GlcNAc biosynthesis, prokaryotes, Fru-6P => UDP-GlcNAc (M00909)
* UDP-MurNAc biosynthesis, Fru-6P => UDP-MurNAc (M00995)
* UDP-GlcA/GalA biosynthesis, UDP-Glc => UDP-GlcA => UDP-GalA (M00999)

[Related pathways]
* Glycolysis / Gluconeogenesis; Pentose and glucuronate interconversions; Fructose and mannose metabolism; Galactose metabolism; Ascorbate and aldarate metabolism; Starch and sucrose metabolism; Polyketide sugar unit biosynthesis; Acarbose and validamycin biosynthesis; Peptidoglycan biosynthesis
